# Vibrio cholerae infection - Galeopterus variegatus (Sunda flying lemur)
KEGG pathway gvr05110
Organism: Galeopterus variegatus (Sunda flying lemur) (Eukaryotes > Animals > Mammals > Dermoptera)
The steps and any description are KEGG's general ones. This genome's genes are matched to them by orthology.
Class: Human Diseases > Infectious disease: bacterial

Cholera toxin (CTX) is one of the main virulence factors of Vibrio cholerae. Once secreted, CTX B-chain (CTXB) binds to ganglioside GM1 on the surface of the host's cells. After binding takes place, the entire CTX complex is carried from plasma membrane (PM) to endoplasmic reticulum (ER). In the ER, the A-chain (CTXA) is recognized by protein disulfide isomerase (PDI), unfolded, and delivered to the membrane where the membrane-associated ER-oxidase, Ero1, oxidizes PDI to release the CTXA into the protein-conducting channel, Sec61. CTXA is then retro-translocated to the cytosol and induces water and electrolyte secretion by increasing cAMP levels via adenylate cyclase (AC) to exert toxicity. Other than CTX, Vibrio cholerae generates several toxins that are perilous to eukaryotic cells. Zonula occludens toxin (ZOT) causes tight junction disruption through protein kinase C-dependent actin polymerization. RTX toxin (RtxA) causes actin depolymerization by covalently cross-linking actin monomers into dimers, trimers, and higher multimers. Vibrio cholerae cytolysin (VCC) is an important pore-forming toxin. The assembly of VCC anion channels in cells cause vacuolization and lysis.

Interactions and regulation (reference wiring, genes placed by orthology):
* Key: -> activation, -| inhibition, => induced expression, =| repressed expression, --- binding, -+- dissociation, ..> indirect effect, -/- lost interaction, ... state change.
* ATP6V1A group (ATP6V1A, ATP6V1B1, ATP6V1B2, ATP6V1C2, ATP6V1C1, ATP6V1D, ATP6V1E1, ATP6V1E2, ATP6V1F, ATP6V1G3, ATP6V1G1, ATP6V1G2, ATP6V0E2, ATP6V0E1, ATP6V0A1, TCIRG1, ATP6V0A2, ATP6V0D1, ATP6V0D2, ATP6V1H, ATP6AP1, ATP6V0C, ATP6V0B, 103595270 [ATPeV1G], 103605587 [ATPeV0A]) -> H+ (phosphorylation)
* ERO1A -> PDIA4
* GNAS/103608866 [GNAS] -> ADCY3/ADCY9
* KCNQ1 -> Potassium cation (phosphorylation)
* KCNQ1 -> PRKACA/PRKACB; SLC12A2; ADCY3/ADCY9 (phosphorylation) via 3',5'-Cyclic AMP
* PRKACA/PRKACB -> ADCY3/ADCY9 (phosphorylation) via 3',5'-Cyclic AMP
* PRKACA/PRKACB -> CFTR (phosphorylation)
* CFTR -> Cl- (phosphorylation)
* SLC12A2 -> Potassium cation; Sodium cation; Cl- (phosphorylation)
* SLC12A2 -> PRKACA/PRKACB; ADCY3/ADCY9 (phosphorylation) via 3',5'-Cyclic AMP
* PRKCA -> PLCG1/PLCG2 (phosphorylation) via Diacylglycerol
* PRKCA -> ACTG1/103593038 [ACTB_G1] (phosphorylation)

Genes:
* PLCG1 (103606318): 1-phosphatidylinositol 4,5-bisphosphate phosphodiesterase gamma-1 isoform X1 [K01116; EC 3.1.4.11]
* ATP6V1H (103589961): V-type proton ATPase subunit H [K02144]
* ATP6V1A (103596458): V-type proton ATPase catalytic subunit A isoform X1 [K02145; EC 7.1.2.2]
* ATP6V0D1 (103586386): V-type proton ATPase subunit d 1 [K02146]
* ATP6V0D2 (103590345): V-type proton ATPase subunit d 2 [K02146]
* ATP6V1B1 (103594440): V-type proton ATPase subunit B, kidney isoform [K02147]
* ATP6V1B2 (103600758): V-type proton ATPase subunit B, brain isoform [K02147]
* ATP6V1C2 (103590018): V-type proton ATPase subunit C 2 [K02148]
* ATP6V1C1 (103593148): V-type proton ATPase subunit C 1 [K02148]
* ATP6V1D (103593353): V-type proton ATPase subunit D [K02149]
* ATP6V1E1 (103594926): V-type proton ATPase subunit E 1 [K02150]
* ATP6V1E2 (103596729): V-type proton ATPase subunit E 2 isoform X1 [K02150]
* ATP6V1F (103590990): V-type proton ATPase subunit F [K02151]
* ATP6V1G3 (103582193): V-type proton ATPase subunit G 3 isoform X1 [K02152]
* 103595270: V-type H+-transporting ATPase subunit G [K02152]
* ATP6V1G1 (103596704): V-type proton ATPase subunit G 1 [K02152]
* ATP6V1G2 (103606061): V-type proton ATPase subunit G 2 [K02152]
* ATP6V0E2 (103600592): V-type proton ATPase subunit e 2 [K02153]
* ATP6V0E1 (103608630): V-type proton ATPase subunit e 1 [K02153]
* ATP6V0A1 (103589834): V-type proton ATPase 116 kDa subunit a isoform 1 [K02154]
* TCIRG1 (103597991): V-type proton ATPase 116 kDa subunit a isoform 3 [K02154]
* 103605587: V-type proton ATPase 116 kDa subunit a isoform 4 [K02154]
* ATP6V0A2 (103606790): V-type proton ATPase 116 kDa subunit a isoform 2 [K02154]
* ATP6V0C (103585342): V-type proton ATPase 16 kDa proteolipid subunit [K02155]
* PRKCA (103599847): protein kinase C alpha type [K02677; EC 2.7.11.13]
* ATP6V0B (103588644): V-type proton ATPase 21 kDa proteolipid subunit [K03661]
* ATP6AP1 (103604378): V-type proton ATPase subunit S1 [K03662]
* PRKACA (103585135): cAMP-dependent protein kinase catalytic subunit alpha isoform X1 [K04345; EC 2.7.11.11]
* PRKACB (103589593): cAMP-dependent protein kinase catalytic subunit beta isoform X1 [K04345; EC 2.7.11.11]
* GNAS (103608810): guanine nucleotide-binding protein G(s) subunit alpha isoforms XLas isoform X1 [K04632]
* 103608866: neuroendocrine secretory protein 55 [K04632]
* KCNQ1 (103593390): potassium voltage-gated channel KQT-like subfamily member 1 [K04926]
* CFTR (103597253): cystic fibrosis transmembrane conductance regulator [K05031; EC 5.6.1.6]
* ACTG1 (103587384): actin, cytoplasmic 2 [K05692]
* 103593038: actin, cytoplasmic 1 [K05692]
* TJP1 (103589205): tight junction protein ZO-1 isoform X1 [K05701]
* PLCG2 (103591521): 1-phosphatidylinositol 4,5-bisphosphate phosphodiesterase gamma-2 [K05859; EC 3.1.4.11]
* TJP2 (103589722): tight junction protein 2 [K06098]
* SEC61G (103609536): protein transport protein SEC61 subunit gamma and related proteins [K07342]
* ARF1 (103605768): ADP-ribosylation factor 1 [K07937]
* ADCY3 (103588815): adenylate cyclase type 3 [K08043; EC 4.6.1.1]
* ADCY9 (103591384): adenylate cyclase type 9 [K08049; EC 4.6.1.1]
* SEC61B (103587308): protein transport protein SEC61 subunit beta [K09481]
* PDIA4 (103592395): protein disulfide-isomerase A4 [K09582; EC 5.3.4.1]
* KDELR3 (103585804): ER lumen protein retaining receptor [K10949]
* KDELR1 (103587732): ER lumen protein retaining receptor [K10949]
* 103594080: ER lumen protein retaining receptor [K10949]
* ERO1A (103585853): ERO1-like protein alpha [K10950; EC 1.8.4.-]
* SLC12A2 (103589058): solute carrier family 12 member 2 [K10951]
* SEC61A2 (103590732): protein transport protein SEC61 subunit alpha [K10956]
* 103598333: protein transport protein SEC61 subunit alpha [K10956]
